Organism: Bursaphelenchus xylophilus. Proteins placed by automatic annotation (unreviewed entries).

Other members. Genes: BXYJ_LOCUS14422 (A0A1I7SM72)

Pathway: protein lipoylation via exogenous pathway (protein modification) in Bursaphelenchus xylophilus.
